Propanoate degradation in Oceanobacillus arenosus

Class: Organic acid metabolism. Proteins placed by automatic annotation (unreviewed entries).

Member: methylisocitrate lyase (EC 4.1.3.30). Genes: prpB (CWR48_06840, A0A3D8PXL0)
  (2S,3R)-3-hydroxybutane-1,2,3-tricarboxylate = pyruvate + succinate [RHEA:16809]
